Organism: Photobacterium profundum SS9, genome GCF_000196255.1 (Gammaproteobacteria); 2 of 2 orthologous groups of one pathway present.

- AceA, Isocitrate lyase (COG2224; EC 4.1.3.1): PBPR_RS03750 (WP_011217494.1, 434 aa)
  D-threo-isocitrate = glyoxylate + succinate
- AceB, Malate synthase (COG2225; EC 2.3.3.9): PBPR_RS03745 (WP_011217493.1, 537 aa), PBPR_RS11560 (WP_011218951.1, 548 aa)
  glyoxylate + acetyl-CoA + H2O = (S)-malate + CoA + H(+)

Pathway or system: TCA cycle, glyoxylate bypass.
